superpathway of polyamine biosynthesis II

Organism: Cucumis sativus
Source: CucumberCyc enzyme list, placed on PMN pathways by enzyme name (computationally predicted pathway/genome database)

Steps:
[putrescine biosynthesis II]
1. L-arginine + H+ => agmatine + CO2 (EC 4.1.1.19; ARGDECARBOX-RXN; location: periplasm (sensu Gram-negative Bacteria), cytosol)
   enzyme: arginine decarboxylase, biosynthetic, encoded by Cucsa.073020, Cucsa.109090, Cucsa.111810
2. H2O + agmatine => ammonium + N-carbamoylputrescine (EC 3.5.3.12; AGMATINE-DEIMINASE-RXN)
   enzyme: agmatine deaminase, encoded by Cucsa.198430
3. 2 H+ + N-carbamoylputrescine + H2O => putrescine + CO2 + ammonium (EC 3.5.1.53; N-CARBAMOYLPUTRESCINE-AMIDASE-RXN)
   enzyme: N-carbamoylputrescine amidohydrolase, encoded by Cucsa.319770
[putrescine biosynthesis III]
4. H2O + L-arginine => urea + L-ornithine (EC 3.5.3.1; ARGINASE-RXN)
   enzyme: arginase, encoded by Cucsa.362680
5. L-ornithine + H+ => putrescine + CO2 (EC 4.1.1.17; ORNDECARBOX-RXN)
   enzyme: ornithine decarboxylase, encoded by Cucsa.394080
[spermidine biosynthesis I]
6. S-adenosyl-L-methionine + H+ => S-adenosyl 3-(methylsulfanyl)propylamine + CO2 (EC 4.1.1.50; SAMDECARB-RXN)
   enzyme: S-adenosylmethionine decarboxylase, encoded by Cucsa.253840, Cucsa.089960, Cucsa.363470, Cucsa.031490
7. putrescine + S-adenosyl 3-(methylsulfanyl)propylamine => H+ + spermidine + S-methyl-5'-thioadenosine (EC 2.5.1.16; SPERMIDINESYN-RXN)
   enzyme: spermidine synthase, encoded by Cucsa.202060, Cucsa.098320, Cucsa.285950, Cucsa.040600, Cucsa.197020
8. spermidine + S-adenosyl 3-(methylsulfanyl)propylamine => H+ + spermine + S-methyl-5'-thioadenosine (EC 2.5.1.22; SPERMINE-SYNTHASE-RXN)
   enzyme: spermine synthase, encoded by Cucsa.202060, Cucsa.056040, Cucsa.254250

Genes (18): Cucsa.073020, Cucsa.109090, Cucsa.111810, Cucsa.198430, Cucsa.319770, Cucsa.362680, Cucsa.394080, Cucsa.253840, Cucsa.089960, Cucsa.363470, Cucsa.031490, Cucsa.202060, Cucsa.098320, Cucsa.285950, Cucsa.040600, Cucsa.197020, Cucsa.056040, Cucsa.254250

Identifier: POLYAMINSYN3-PWY
Synonyms: polyamn
Pathway class: Amide, Amidine, Amine, and Polyamine Biosynthesis
Sub-pathways: spermidine biosynthesis I; putrescine biosynthesis III; putrescine biosynthesis II
Evidence in the reference record: computational

Summary (from the reference record of this pathway):
The polyamines (the most common of which are putrescine, spermidine, and spermine) are a group of positively charged organic polycations that are involved in many biological processes, including binding to nucleic acids, stabilizing membranes, and stimulating several enzymes [PMID 3157043, 4873311, 1409623, 2185470]. While it is clear that polyamines are essential for normal cell growth, we still do not fully understand their specific molecular functions in vivo [PMID 3157043]. putrescine and spermidine are found in all life forms, and spermine is found mostly in eukaryotes. In plants, the biosynthesis of polyamines proceeds through N-carbamoylputrescine. The enzyme involved in reaction from N-carbamoylputrescine to putrescine has recently been described [PMID 12435743].
